Tetrahydrofolate biosynthesis in Salix brachista

Class: Cofactor biosynthesis. Proteins placed by automatic annotation (unreviewed entries).

Sub-pathway: 2-amino-4-hydroxy-6-hydroxymethyl-7,8-dihydropteridine diphosphate from 7,8-dihydroneopterin triphosphate
Step 3 of 4: dihydroneopterin aldolase (EC 4.1.2.25). Genes: DKX38_023923 (A0A5N5JNV8)
  7,8-dihydroneopterin = 6-hydroxymethyl-7,8-dihydropterin + glycolaldehyde [RHEA:10540]

Sub-pathway: 4-aminobenzoate from chorismate
Step 1 of 2: aminodeoxychorismate synthase (EC 2.6.1.85). Genes: DKX38_016474 (A0A5N5L9Q3)
  chorismate + L-glutamine = 4-amino-4-deoxychorismate + L-glutamate [RHEA:11672]

Sub-pathway: 7,8-dihydrofolate from 2-amino-4-hydroxy-6-hydroxymethyl-7,8-dihydropteridine diphosphate and 4-aminobenzoate
Step 1 of 2: dihydropteroate synthase (EC 2.5.1.15); 2-amino-4-hydroxy-6-hydroxymethyldihydropteridine diphosphokinase (EC 2.7.6.3). Genes: DKX38_012700 (A0A5N5LPT1)
  (7,8-dihydropterin-6-yl)methyl diphosphate + 4-aminobenzoate = 7,8-dihydropteroate + diphosphate [RHEA:19949]
  6-hydroxymethyl-7,8-dihydropterin + ATP = (7,8-dihydropterin-6-yl)methyl diphosphate + AMP + H(+) [RHEA:11412]

Sub-pathway: 5,6,7,8-tetrahydrofolate from 7,8-dihydrofolate
Step 1 of 1: dihydrofolate reductase (EC 1.5.1.3); thymidylate synthase (EC 2.1.1.45). Genes: DKX38_006300 (A0A5N5N3X5)
  (6S)-5,6,7,8-tetrahydrofolate + NADP(+) = 7,8-dihydrofolate + NADPH + H(+) [RHEA:15009]
  dUMP + (6R)-5,10-methylene-5,6,7,8-tetrahydrofolate = 7,8-dihydrofolate + dTMP [RHEA:12104]

Not placed at a step:
Other members. Genes: DKX38_012417 (A0A5N5LND3)
